RNA biosynthesis > RNA polymerase II-dependent transcription > transcription co-activation > SAGA complex > DUB histone deubiquitinating module > component UBP22
Salvia bowleyana, MapMan bin assignment (PLAZA 5.0)

Identifier: 15.3.4.3.2.2
Parent bin: RNA biosynthesis > RNA polymerase II-dependent transcription > transcription co-activation > SAGA complex > DUB histone deubiquitinating module

Genes assigned to this bin (2):
- SalBow1G4409
- SalBow8G5488
